Organism: Olea europaea
Source: MapMan bin assignment (PLAZA 5.0)

Genes assigned to this bin (2):
- Oeu002088.1
- Oeu047287.1

MapMan bin: Photosynthesis > photophosphorylation > photosystem I > LHC-I complex > component LHCa4
Identifier: 1.1.4.1.4
Parent bin: Photosynthesis > photophosphorylation > photosystem I > LHC-I complex
